Organism: Sulfitobacter delicatus. Proteins placed by automatic annotation (unreviewed entries).

Sub-pathway: protein N(6)-(lipoyl)lysine from octanoyl-[acyl-carrier-protein]
Step 1 of 2: lipoyl(octanoyl) transferase (EC 2.3.1.181). Genes: lipB (SAMN04489759_103141, A0A1G7NVH1)
  octanoyl-[ACP] + L-lysyl-[protein] = N(6)-octanoyl-L-lysyl-[protein] + holo-[ACP] + H(+) [RHEA:17665]
Step 2 of 2: lipoyl synthase (EC 2.8.1.8). Genes: lipA (SAMN04489759_105134, A0A1G7SCG9)
  [[Fe-S] cluster scaffold protein carrying a second [4Fe-4S](2+) cluster] + N(6)-octanoyl-L-lysyl-[protein] + 2 oxidized [2Fe-2S]-[ferredoxin] + 2 S-adenosyl-L-methionine + 4 H(+) = [[Fe-S] cluster scaffold protein] + N(6)-[(R)-dihydrolipoyl]-L-lysyl-[protein] + 4 Fe(3+) + 2 hydrogen sulfide + 2 5'-deoxyadenosine + 2 L-methionine + 2 reduced [2Fe-2S]-[ferredoxin] [RHEA:16585]

Pathway: protein lipoylation via endogenous pathway (protein modification) in Sulfitobacter delicatus.
